CMP-3-deoxy-D-manno-octulosonate biosynthesis in Schleiferia thermophila

Class: Nucleotide-sugar biosynthesis. Proteins placed by automatic annotation (unreviewed entries).

Sub-pathway: CMP-3-deoxy-D-manno-octulosonate from 3-deoxy-D-manno-octulosonate and CTP
Step 1 of 1: 3-deoxy-manno-octulosonate cytidylyltransferase (EC 2.7.7.38). Genes: kdsB (DES35_104187, A0A369A240)
  3-deoxy-alpha-D-manno-oct-2-ulosonate + CTP = CMP-3-deoxy-beta-D-manno-octulosonate + diphosphate [RHEA:23448]
